Organism: Afipia felis. Proteins placed by automatic annotation (unreviewed entries).

Sub-pathway: 5-phospho-alpha-D-ribose 1-diphosphate from D-ribose 5-phosphate (route I)
Step 1 of 1: ribose-phosphate diphosphokinase (EC 2.7.6.1). Genes: prs (BN961_02727, A0A090MSX9)
  D-ribose 5-phosphate + ATP = 5-phospho-alpha-D-ribose 1-diphosphate + AMP + H(+) [RHEA:15609]

Sub-pathway: 5-phospho-alpha-D-ribose 1-diphosphate from D-ribose 5-phosphate (route II)
Step 3 of 3: ribose 1,5-bisphosphate phosphokinase (EC 2.7.4.23). Genes: phnN (BN961_04008, A0A090N8V1)
  alpha-D-ribose 1,5-bisphosphate + ATP = 5-phospho-alpha-D-ribose 1-diphosphate + ADP [RHEA:20109]

Pathway: 5-phospho-alpha-D-ribose 1-diphosphate biosynthesis (metabolic intermediate biosynthesis) in Afipia felis.
